# DNA damage response > nucleotide excision repair (NER) > multi-functional TFIIh complex > core module > subunit SSL1

Organism: Olea europaea
Source: MapMan bin assignment (PLAZA 5.0)

Genes assigned to this bin (1):
- Oeu035057.1

Identifier: 14.6.3.2.2
Parent bin: DNA damage response > nucleotide excision repair (NER) > multi-functional TFIIh complex > core module
